One subsystem of EMBL GEMs Comamonas serinivorans DSM 26136, a genome-scale metabolic model of Comamonas serinivorans DSM 26136: 3 reactions and 7 genes.
The model file names no subsystems; reactions are grouped by the subsystem or pathway that their identifiers have in BiGG, VMH, KEGG or MetaCyc, so a group may be only a fragment of its pathway.

reaction | equation | compartment | EC | gene rule | PMID
Acyl-CoA dehydrogenase (butanoyl-CoA) | Crotonoyl-CoA + H+ + NADH => Butanoyl-CoA + NAD+ | cytosol | 1.3.99.2 | WP_087276239.1 or WP_087281325.1 or WP_087282686.1 | -
Acyl-CoA dehydrogenase (hexanoyl-CoA) | H+ + Trans-Hex-2-enoyl-CoA + NADH => Hexanoyl-CoA (n-C6:0CoA) + NAD+ | cytosol | 1.3.1.44 | WP_087276239.1 or WP_087281325.1 or WP_087282686.1 | -
Fatty acid  CoA ligase  tetradecanoate | ATP + CoA + Tetradecanoate (n-C14:0) => AMP + Diphosphate + Tetradecanoyl-CoA (n-C14:0CoA) | cytosol | - | WP_087276954.1 or WP_087277194.1 or WP_087277757.1 or WP_087284293.1 | -

Genes: WP_087276239.1, WP_087281325.1, WP_087282686.1, WP_087276954.1, WP_087277194.1, WP_087277757.1, WP_087284293.1

Subsystem: Fatty Acid Degradation